Organism: Zea mays
Source: MapMan bin assignment (MapMan store resource 537)

Genes assigned to this bin (1):
- ndhJ (NADH dehydrogenase subunit J)

MapMan bin: Photosynthesis > photophosphorylation > chlororespiration > NADH dehydrogenase-like (NDH) complex > subcomplex A > component NdhJ
Identifier: 1.1.8.1.2.3
Parent bin: Photosynthesis > photophosphorylation > chlororespiration > NADH dehydrogenase-like (NDH) complex > subcomplex A
